Adenosylcobalamin biosynthesis in Streptomyces resistomycificus

Class: Cofactor biosynthesis. Proteins placed by automatic annotation (unreviewed entries).

Sub-pathway: cob(II)yrinate a,c-diamide from precorrin-2 (aerobic route)
Step 9 of 10: hydrogenobyrinic acid a,c-diamide synthase (glutamine-hydrolyzing) (EC 6.3.5.9). Genes: cobB (ADK37_21195, A0A0L8L720)
  hydrogenobyrinate + 2 L-glutamine + 2 ATP + 2 H2O = hydrogenobyrinate a,c-diamide + 2 L-glutamate + 2 ADP + 2 phosphate + 2 H(+) [RHEA:12544]

Sub-pathway: cob(II)yrinate a,c-diamide from sirohydrochlorin (anaerobic route)
Step 6 of 10: cobalt-precorrin-5B (C(1))-methyltransferase (EC 2.1.1.195). Genes: cbiD (ADK37_30350, A0A0L8L0D8)
  Co-precorrin-5B + S-adenosyl-L-methionine = Co-precorrin-6A + S-adenosyl-L-homocysteine [RHEA:26285]

Sub-pathway: adenosylcobalamin from cob(II)yrinate a,c-diamide
Step 2 of 7: corrinoid adenosyltransferase (EC 2.5.1.17). Genes: ADK37_19205 (A0A0L8L8K2)
  2 cob(II)yrinate a,c diamide + reduced [electron-transfer flavoprotein] + 2 ATP = 2 adenosylcob(III)yrinate a,c-diamide + 2 triphosphate + oxidized [electron-transfer flavoprotein] + 3 H(+) [RHEA:11528]
  2 cob(II)alamin + reduced [electron-transfer flavoprotein] + 2 ATP = 2 adenosylcob(III)alamin + 2 triphosphate + oxidized [electron-transfer flavoprotein] + 3 H(+) [RHEA:28671]
Step 5 of 7: adenosylcobinamide-phosphate guanylyltransferase (EC 2.7.7.62); adenosylcobinamide kinase (EC 2.7.1.156). Genes: ADK37_08960 (A0A0L8LLS3)
  adenosylcob(III)inamide phosphate + GTP + H(+) = adenosylcob(III)inamide-GDP + diphosphate [RHEA:22712]
  adenosylcob(III)inamide + ATP = adenosylcob(III)inamide phosphate + ADP + H(+) [RHEA:15769]
  adenosylcob(III)inamide + GTP = adenosylcob(III)inamide phosphate + GDP + H(+) [RHEA:15765]
Step 7 of 7: adenosylcobinamide-GDP ribazoletransferase (EC 2.7.8.26). Genes: cobS (ADK37_08985, A0A0L8LM58)
  alpha-ribazole + adenosylcob(III)inamide-GDP = adenosylcob(III)alamin + GMP + H(+) [RHEA:16049]
  alpha-ribazole 5'-phosphate + adenosylcob(III)inamide-GDP = adenosylcob(III)alamin 5'-phosphate + GMP + H(+) [RHEA:23560]

Not placed at a step:
Other members. Genes: ADK37_37495 (A0A0L8KU13), cobH (ADK37_30340, A0A0L8L038), cbiM (ADK37_26775, A0A0L8L2K8), cobQ (ADK37_21215, A0A0L8L6Q2), ADK37_21175 (A0A0L8L6V6), cobD (ADK37_21220, A0A0L8L717), ADK37_21170 (A0A0L8L735), ADK37_21190 (A0A0L8L742), ADK37_02460 (A0A0L8LYL3)
